Organism: Lotus japonicus
Source: MapMan bin assignment (MapMan store resource 543)

Genes assigned to this bin (1):
- lotjagi1g1v0672700

MapMan bin: RNA processing > RNA modification > tRNA maturation > tRNA uridylation > tRNA amino-3-propylcarboxyuridine synthase (DTWD2)
Identifier: 16.2.4.9.2
Parent bin: RNA processing > RNA modification > tRNA maturation > tRNA uridylation
